A KEGG organism pathway
Organism: Polaromonas naphthalenivorans (Prokaryotes > Bacteria > Betaproteobacteria > Polaromonas)
Genes are placed on KEGG's reference pathway by orthology. The organism may not use every step.

[Reaction sequence 1 (genes listed for only part of it)]
1) D-Erythrose 4-phosphate <=> 4-Phospho-D-erythronate. Reaction R01825. No gene is listed for this step.
2) 4-Phospho-D-erythronate <=> 2-Oxo-3-hydroxy-4-phosphobutanoate. Reaction R04210. No gene is listed for this step.
3) 2-Oxo-3-hydroxy-4-phosphobutanoate <=> O-Phospho-4-hydroxy-L-threonine. O-Phospho-4-hydroxy-L-threonine + 2-Oxoglutarate <=> 2-Oxo-3-hydroxy-4-phosphobutanoate + L-Glutamate (R05085, EC 2.6.1.52). Catalysed by phosphoserine aminotransferase: Pnap_2792.
4) O-Phospho-4-hydroxy-L-threonine => 2-Amino-3-oxo-4-phosphonooxybutyrate. O-Phospho-4-hydroxy-L-threonine + NAD+ <=> 2-Amino-3-oxo-4-phosphonooxybutyrate + NADH + H+ (R05681, EC 1.1.1.262). Catalysed by 4-hydroxythreonine-4-phosphate dehydrogenase: Pnap_0711.
5) 2-Amino-3-oxo-4-phosphonooxybutyrate => 3-Amino-2-oxopropyl phosphate. 2-Amino-3-oxo-4-phosphonooxybutyrate <=> 3-Amino-2-oxopropyl phosphate + CO2 (R07406, EC 1.1.1.262). Catalysed by 4-hydroxythreonine-4-phosphate dehydrogenase: Pnap_0711.
6) 3-Amino-2-oxopropyl phosphate => Pyridoxine phosphate. 3-Amino-2-oxopropyl phosphate + 1-Deoxy-D-xylulose 5-phosphate <=> Pyridoxine phosphate + Orthophosphate + 2 H2O (R05838, EC 2.6.99.2). Catalysed by pyridoxine 5-phosphate synthase: Pnap_3058.
7) Pyridoxine phosphate => Pyridoxal phosphate. Pyridoxine phosphate + Oxygen <=> Hydrogen peroxide + Pyridoxal phosphate (R00278, EC 1.4.3.5). Catalysed by pyridoxamine 5'-phosphate oxidase: Pnap_2989.

[Further reactions]
* O-Phospho-4-hydroxy-L-threonine => 4-Hydroxy-L-threonine. O-Phospho-4-hydroxy-L-threonine + H2O <=> 4-Hydroxy-L-threonine + Orthophosphate (R05086, EC 4.2.3.1). Catalysed by threonine synthase: Pnap_2230.
* Pyridoxine <=> Pyridoxal. Pyridoxine + Oxygen <=> Pyridoxal + Hydrogen peroxide (R01711, EC 1.4.3.5). Catalysed by pyridoxamine 5'-phosphate oxidase: Pnap_2989.
* Pyridoxamine phosphate => Pyridoxal phosphate. Pyridoxamine phosphate + H2O + Oxygen <=> Pyridoxal phosphate + Ammonia + Hydrogen peroxide (R00277, EC 1.4.3.5). Catalysed by pyridoxamine 5'-phosphate oxidase: Pnap_2989.
* Pyridoxamine <=> Pyridoxal. Pyridoxamine + H2O + Oxygen <=> Pyridoxal + Ammonia + Hydrogen peroxide (R01710, EC 1.4.3.5). Catalysed by pyridoxamine 5'-phosphate oxidase: Pnap_2989.

Name of this pathway: Vitamin B6 metabolism - Polaromonas naphthalenivorans
KEGG pathway pna00750
Class: Metabolism > Metabolism of cofactors and vitamins
